EMBL GEMs marine actinobacterium PHSC20C1: genome-scale metabolic model of marine actinobacterium PHSC20C1
Built automatically with CarveMe from the RefSeq genome (Machado et al. 2018, PMID 30192979).

The model has 1398 reactions, 1026 metabolites and 679 genes. Metabolites by compartment: cytosol 743, periplasm 150, extracellular space 133.
The model file names no subsystems; reactions are grouped by the subsystem or pathway that their identifiers have in BiGG, VMH, KEGG or MetaCyc, so a group may be only a fragment of its pathway.

Subsystems (reactions, genes):
- Exchange and demand reactions: 130, 0
- Glycerophospholipid metabolism: 110, 17
- Transport, Inner Membrane: 98, 59
- Cofactor and Prosthetic Group Biosynthesis: 98, 87
- Cell Envelope Biosynthesis: 96, 36
- Nucleotide Salvage Pathway: 83, 42
- Transport: 74, 88
- Alternate Carbon Metabolism: 65, 59
- Membrane Lipid Metabolism: 51, 16
- Transport, Outer Membrane Porin: 42, 1
- Transport, extracellular: 34, 16
- Arginine and proline metabolism: 31, 32
- Inorganic Ion Transport and Metabolism: 31, 8
- Purine and Pyrimidine Biosynthesis: 21, 23
- Valine, leucine, and isoleucine metabolism: 20, 15
- Glycolysis / Gluconeogenesis: 19, 24
- Tyrosine, Tryptophan, and Phenylalanine Metabolism: 19, 22
- Methionine Metabolism: 16, 11
- Reactions with no subsystem: 16, 8
- Histidine metabolism: 14, 15
- Lipopolysaccharide Biosynthesis / Recycling: 14, 1
- Citric Acid Cycle: 13, 15
- Threonine and Lysine Metabolism: 12, 16
- Transport, Outer Membrane: 11, 1
- Amino acids and related molecules: 11, 8
- Oxidative Phosphorylation: 11, 13
- Glycine and Serine Metabolism: 11, 13
- Folate Metabolism: 11, 9
- Cysteine Metabolism: 10, 11
- Pentose phosphate pathway: 10, 12
- Nitrogen metabolism: 9, 5
- Membrane Metabolism: 9, 0
- Carbohydrates and related molecules: 8, 2
- Pyruvate metabolism: 7, 6
- Aromatic Compound degradation: 7, 4
- Phosphate and sulfur: 7, 1
- PHAs Metabolism: 6, 1
- Lipids: 6, 5
- Amino Acid Metabolism: 6, 7
- Lysine metabolism: 6, 7
- 4 hydroxyphenylacetate catabolism: 5, 6
- Alanine and Aspartate Metabolism: 5, 8
- Fatty Acid Metabolism: 5, 1
- Anaplerotic Reactions: 5, 6
- Polyprenyl Metabolism: 4, 1
- Valine, leucine and isoleucine degradation: 4, 2
- Fatty acid synthesis: 4, 2
- Tyrosine metabolism: 3, 3
- Fatty Acid Degradation: 3, 4
- Riboflavin metabolism: 3, 3
- Propanoate metabolism: 3, 2
- Butanoate metabolism: 3, 2
- Nucleotide Metabolism: 3, 3
- Murein Recycling: 3, 2
- TCA cycle: 3, 5
- Glycerolipid metabolism: 3, 3
- Purine metabolism: 3, 1
- Fatty acid activation: 3, 3
- Galactose metabolism: 3, 1
- Putative Transporters: 3, 1
- Glycine, serine, alanine, and threonine metabolism: 3, 3
- Glyoxylate Metabolism: 3, 2
- Central Metabolism: 3, 4
- Murein Biosynthesis: 3, 2
- Aromatic Acid Breakdown: 2, 3
- Methylglyoxal Metabolism: 2, 4
- Glycine, serine and threonine metabolism: 2, 2
- Folate biosynthesis: 2, 1
- Glutamate metabolism: 2, 7
- Glyoxylate and dicarboxylate metabolism: 2, 2
- Vitamins and Cofactor Biosynthesis: 2, 2
- Biomass and maintenance functions: 2, 3
- Sulfur metabolism: 2, 0
- Gluconeogenesis: 2, 3
- Respiration: 2, 2
- Fructose and mannose metabolism: 2, 2
- Aromatic Compounds Degradation, B Ketoadipate pathway: 1, 0
- Benzoate degradation: 1, 1
- Aminosugars metabolism: 1, 1
- Carbohydrate Metabolism: 1, 0
- IMP Biosynthesis: 1, 3
- Redox Metabolism: 1, 2
- Ubiquinone Biosynthesis: 1, 1
- Urea cycle/amino group metabolism: 1, 1
- Alternate Carbon and Nitrogen source, Amines and Polyamines Metabolism: 1, 1
- Other Amino Acid Metabolism: 1, 1
- Pyrimidine metabolism: 1, 1
- Secondary transporters: 1, 0
- UTP/CTP de novo Synthesis: 1, 1
- Membrane bioenergetics: 1, 0
- Glycolysis: 1, 0
- One carbon pool by folate: 1, 2
- Glutathione metabolism: 1, 1
- Citrate cycle (TCA cycle): 1, 0
- Fatty acid elongation: 1, 2
- Channel-type facilitator: 1, 1
- Starch and sucrose metabolism: 1, 1
- Inositol phosphate metabolism: 1, 0
- 1 2 Propanediol Catabolism: 1, 1
- Inositol Metabolism: 1, 1
- Nicotinate and nicotinamide metabolism: 1, 1
- Other: 1, 0
- NAD Metabolism: 1, 0
- Photorespiration/Glyoxylate Degredation: 1, 0
- CoA Biosynthesis: 1, 1
- Vitamin B6 metabolism: 1, 1
- Pyridoxine Metabolism: 1, 1
- Cofactor Metabolism: 1, 1
- Alanine, aspartate and glutamate metabolism: 1, 0
- Oxidoreduction of electron transfer metabolites: 1, 1
- Cofactor and Prosthetic Group Metabolism: 1, 4
- Thiamine metabolism: 1, 0
- Tryptophan metabolism: 1, 2
- Aromatic Compounds Degradation, Toluene Pathway: 1, 0

Biomass reaction Biomass reaction: 0.000215957 10-Formyltetrahydrofolate + 0.497466 L-Alanine + 0.000215957 S-Adenosyl-L-methionine + 0.286451 L-Arginine + 0.233442 L-Asparagine + 0.233442 L-Aspartate + 52.4155 ATP + 0.00504062 Calcium + 0.00504062 Chloride + 0.000557809 Coenzyme A + 9.68419e-05 Co2+ + 0.129292 CTP + 0.000686609 Cu2+ + 0.0886878 L-Cysteine + 0.0253397 DATP + 0.0261638 DCTP + 0.0261638 DGTP + 0.0253397 DTTP + 0.000215957 Flavin adenine dinucleotide oxidized + 0.00650293 Fe2+ + 0.00756142 Fe3+ + 0.254849 L-Glutamine + 0.254849 L-Glutamate + 0.59329 Glycine + 0.208303 GTP + 47.0666 H2O + 0.0917461 L-Histidine + 0.281354 L-Isoleucine + 0.189029 Potassium + 0.436303 L-Leucine + 0.332324 L-Lysine + 0.148832 L-Methionine + 0.00840103 Magnesium + 0.000215957 5,10-Methylenetetrahydrofolate + 0.000669178 Mn2+ + 9.68419e-05 Menaquinol 8 + 0.00177318 Nicotinamide adenine dinucleotide + 0.000432883 Nicotinamide adenine dinucleotide phosphate + 0.179414 L-Phenylalanine + 0.214074 L-Proline + 0.000215957 Pyridoxal 5'-phosphate + 0.000215957 Riboflavin + 0.208977 L-Serine + 0.004201 Sulfate + 0.000215957 5,6,7,8-Tetrahydrofolate + 0.000215957 Thiamine diphosphate + 0.245675 L-Threonine + 0.0550478 L-Tryptophan + 0.133541 L-Tyrosine + 0.0968419 Undecaprenyl-diphospho-N-acetylmuramoyl-(N-acetylglucosamine)-L-ala-D-glu-meso-2,6-diaminopimeloyl-D-ala-D-ala + 0.139553 UTP + 0.409798 L-Valine + 0.000330231 Zinc => 52.2462 ADP + 52.2462 H+ + 52.242 Phosphate + 0.749462 Diphosphate